Organism: Hemiprocne comata. Proteins placed by automatic annotation (unreviewed entries).

Member: diphosphomevalonate decarboxylase (EC 4.1.1.33). Genes: Mvd (HEMCOM_R03308, A0A7K9DLK5)
  (R)-5-diphosphomevalonate + ATP = isopentenyl diphosphate + ADP + CO2 + phosphate [RHEA:23732]
Member: 7-dehydrocholesterol reductase (EC 1.3.1.21). Genes: Dhcr7 (HEMCOM_R02617, A0A7K9DI99)
  cholesterol + NADP(+) = 7-dehydrocholesterol + NADPH + H(+) [RHEA:23984]
  7-dehydrodesmosterol + NADPH + H(+) = desmosterol + NADP(+) [RHEA:46740]
Member: Delta(14)-sterol reductase (EC 1.3.1.70). Genes: Lbr (HEMCOM_R09944, A0A7K9DS68)
  4,4-dimethyl-8,14-cholestadien-3beta-ol + NADPH + H(+) = 4,4-dimethyl-5alpha-cholest-8-en-3beta-ol + NADP(+) [RHEA:46812]
  5alpha-cholest-8,14-dien-3beta-ol + NADPH + H(+) = 5alpha-cholest-8-en-3beta-ol + NADP(+) [RHEA:46456]
  4,4-dimethyl-5alpha-cholesta-8,24-dien-3beta-ol + NADP(+) = 4,4-dimethyl-5alpha-cholesta-8,14,24-trien-3beta-ol + NADPH + H(+) [RHEA:18561]

Pathway: cholesterol biosynthesis (steroid biosynthesis) in Hemiprocne comata.
